Spink5
Organism: Mus musculus (translated from human by orthology)
Evidence: text mining, prediction, high-throughput screens or automatic expansion of pathway diagrams; not curated as such by hand
Identifier: Q148R4

Text-mined or predicted regulation:
Transcription factors without a cited paper, each regulates transcription of Spink5: Ctcf, Foxa1, Foxp1, Gata2, Gata3, Hnf4a, Mitf, Stat1, Tfap2c [PAZAR, DoRothEA confidence D]; Ep300, Fos, Jun [ENCODE-distal]; Hnf1b, Klf3, Pax8 [ReMap, DoRothEA confidence D]